Starch and sucrose metabolism in Lacinutrix sp. 5H-3-7-4
Subsystem of KBase model GCF_000211855.2, a genome-scale metabolic model of Lacinutrix sp. 5H-3-7-4. It holds 5 reactions and 4 genes.
The model file names no subsystems; reactions are grouped by the subsystem or pathway that their identifiers have in BiGG, VMH, KEGG or MetaCyc, so a group may be only a fragment of its pathway.

- H2O + Maltose -> 2 D-Glucose in the cytosol. maltose glucohydrolase (EC 3.2.1.20), encoded by LACAL_RS03390. KEGG R06084.
- Phosphate + TRHL <-> D-Glucose + beta-D-Glucose 1-phosphate in the cytosol. alpha,alpha-Trehalose:orthophosphate beta-D-glucosyltransferase (EC 2.4.1.64), encoded by LACAL_RS03400. KEGG R06053.
- Phosphate + Maltose <-> D-Glucose + beta-D-Glucose 1-phosphate in the cytosol. Maltose:phosphate 1-beta-D-glucosyltransferase (EC 2.4.1.8), encoded by LACAL_RS03400. KEGG R06040.
- beta-D-Glucose 1-phosphate <-> beta-D-Glucose 6-phosphate in the cytosol. beta-D-Glucose 1-phosphate 1,6-phosphomutase (EC 5.4.2.6), encoded by LACAL_RS03405. KEGG R02728.
- ATP + Glucose-1-phosphate <-> PPi + ADPglucose in the cytosol. ATP:alpha-D-glucose-1-phosphate adenylyltransferase (EC 2.7.7.27), encoded by LACAL_RS13430. KEGG R00948.